L-proline degradation into L-glutamate in Hyalella azteca

Class: Amino-acid degradation. Proteins placed by automatic annotation (unreviewed entries).

Sub-pathway: L-glutamate from L-proline
Step 2 of 2: L-glutamate gamma-semialdehyde dehydrogenase (EC 1.2.1.88). Genes: LOC108667383 (A0A8B7N8D3)
  L-glutamate 5-semialdehyde + NAD(+) + H2O = L-glutamate + NADH + 2 H(+) [RHEA:30235]
